Sulfur metabolism - Pseudomonas monsensis
KEGG pathway pmoe00920
Organism: Pseudomonas monsensis (Prokaryotes > Bacteria > other Gammaproteobacteria > Pseudomonas)
Genes are placed on KEGG's reference pathway by orthology. The organism may not use every step.
Class: Metabolism > Energy metabolism

## Assimilatory sulfate reduction, sulfate => H2S (module M00176, complete in this genome)
(1) Sulfate <=> Adenylyl sulfate. ATP + Sulfate <=> Diphosphate + Adenylyl sulfate (R00529, EC 2.7.7.4). Catalysed by bifunctional enzyme CysN/CysC: cysN (HV782_005450); sulfate adenylyltransferase subunit 2: cysD (HV782_005440).
(2) Adenylyl sulfate => 3'-Phosphoadenylyl sulfate. ATP + Adenylyl sulfate <=> ADP + 3'-Phosphoadenylyl sulfate (R00509, EC 2.7.1.25). Catalysed by adenylylsulfate kinase: cysC (HV782_009895); bifunctional enzyme CysN/CysC: cysN.
(3) 3'-Phosphoadenylyl sulfate => Sulfite. Thioredoxin + 3'-Phosphoadenylyl sulfate <=> Thioredoxin disulfide + Sulfite + Adenosine 3',5'-bisphosphate (R02021, EC 1.8.4.8). Catalysed by phosphoadenosine phosphosulfate reductase: HV782_009960.
(4) Sulfite <=> Hydrogen sulfide. Hydrogen sulfide + 3 NADP+ + 3 H2O <=> Sulfite + 3 NADPH + 3 H+ (R00858, EC 1.8.1.2). Catalysed by sulfite reductase (NADPH) flavoprotein alpha-component: HV782_005035, HV782_015290; sulfite reductase (NADPH) hemoprotein beta-component: HV782_013360, HV782_016170.

## Cysteine biosynthesis, serine => cysteine (module M00021, complete in this genome)
(1) L-Serine => O-Acetyl-L-serine. L-Serine + Acetyl-CoA <=> O-Acetyl-L-serine + CoA (R00586, EC 2.3.1.30). Catalysed by serine O-acetyltransferase: HV782_002265, cysE (HV782_023740).
(2) O-Acetyl-L-serine + Hydrogen sulfide => L-Cysteine. O-Acetyl-L-serine + Hydrogen sulfide <=> L-Cysteine + Acetate (R00897, EC 2.5.1.47). Catalysed by cysteine synthase: HV782_007240, cysK (HV782_008040).

## Further reactions
3-(Methylthio)propanoyl-CoA => 3-(Methylthio)acryloyl-CoA. 3-(Methylthio)propanoyl-CoA + Acceptor <=> 3-(Methylthio)acryloyl-CoA + Reduced acceptor (R11130, EC 1.3.99.41). Catalysed by 3-(methylsulfanyl)propanoyl-CoA dehydrogenase: HV782_026675, HV782_026680, HV782_026695.
3'-Phosphoadenylyl sulfate => Adenylyl sulfate. 3'-Phosphoadenylyl sulfate + H2O <=> Adenylyl sulfate + Orthophosphate (R00508, EC 3.1.3.7). Catalysed by 3'(2'), 5'-bisphosphate nucleotidase: cysQ (HV782_002440).
O-Succinyl-L-homoserine + Hydrogen sulfide => Succinate + L-Homocysteine. O-Succinyl-L-homoserine + Hydrogen sulfide <=> L-Homocysteine + Succinate (R01288, EC 2.5.1.-). Catalysed by O-succinylhomoserine sulfhydrylase: HV782_010770.
Hydrogen sulfide => Polysulfide. n Hydrogen sulfide + n Quinone <=> Polysulfide + n Hydroquinone (R10152, EC 1.8.5.4). Catalysed by sulfide:quinone oxidoreductase: HV782_017925.
Thiosulfate => Sulfite. Thiosulfate + Cyanide ion <=> Sulfite + Thiocyanate (R01931, EC 2.8.1.1). Catalysed by thiosulfate/3-mercaptopyruvate sulfurtransferase: rhdA (HV782_003510), HV782_027535; thiosulfate sulfurtransferase: glpE (HV782_026540).
L-Homoserine => O-Succinyl-L-homoserine. Succinyl-CoA + L-Homoserine <=> CoA + O-Succinyl-L-homoserine (R01777, EC 2.3.1.46). Catalysed by homoserine O-acetyltransferase/O-succinyltransferase: HV782_027435.
Taurine => Sulfite. Taurine + 2-Oxoglutarate + Oxygen <=> Sulfite + Aminoacetaldehyde + Succinate + CO2 (R05320, EC 1.14.11.17). Catalysed by taurine dioxygenase: tauD (HV782_002295).
Alkanesulfonate => Sulfite. Alkanesulfonate + Reduced FMN + Oxygen <=> Aldehyde + FMN + Sulfite + H2O (R07210, EC 1.14.14.5). Catalysed by FMN reductase: msuE (HV782_019990), ssuE (HV782_027885); alkanesulfonate monooxygenase: ssuD (HV782_019995), ssuD (HV782_027875).
Dimethyl sulfone => Methanesulfonic acid. Dimethyl sulfone + 2 Reduced FMN + 2 Oxygen <=> Methanesulfonic acid + Formaldehyde + 2 FMN + 2 H2O (R10203, EC 1.14.14.35). Catalysed by dimethylsulfone monooxygenase: sfnG (HV782_015640).
Methanesulfonic acid => Sulfite. Methanesulfonic acid + Reduced FMN + Oxygen <=> FMN + Sulfite + H2O + Formaldehyde (R10206, EC 1.14.14.34, 1.14.14.5). Catalysed by FMN reductase: msuE, ssuE; alkanesulfonate monooxygenase: ssuD.

## Other genes on the map
HV782_008965: sulfate ABC transporter substrate-binding protein [K02048]
HV782_002020: sulfate ABC transporter substrate-binding protein [K23163]
cysT (HV782_002025): sulfate ABC transporter permease subunit CysT [K02046]
cysW (HV782_002030): sulfate ABC transporter permease subunit CysW [K02047]
HV782_002035: sulfate ABC transporter ATP-binding protein [K02045; EC 7.3.2.3]
tauA (HV782_002310): taurine ABC transporter substrate-binding protein [K15551]
tauC (HV782_002300): taurine ABC transporter permease TauC [K15552]
tauB (HV782_002305): taurine ABC transporter ATP-binding subunit [K10831; EC 7.6.2.7]
HV782_002095: ABC transporter substrate-binding protein [K15553]
HV782_012425: aliphatic sulfonate ABC transporter substrate-binding protein [K15553]
HV782_012430: ABC transporter substrate-binding protein [K15553]
HV782_013220: ABC transporter substrate-binding protein [K15553]
HV782_017305: ABC transporter substrate-binding protein [K15553]
HV782_027880: sulfonate ABC transporter substrate-binding protein [K15553]
HV782_001735: ABC transporter permease [K15554]
HV782_002090: ABC transporter permease [K15554]
HV782_012420: ABC transporter permease [K15554]
HV782_013225: ABC transporter permease [K15554]
ssuC (HV782_027870): aliphatic sulfonate ABC transporter permease SsuC [K15554]
HV782_001730: ABC transporter ATP-binding protein [K15555; EC 7.6.2.14]
HV782_002085: ABC transporter ATP-binding protein [K15555; EC 7.6.2.14]
HV782_013230: ABC transporter ATP-binding protein [K15555; EC 7.6.2.14]
ssuB (HV782_027865): aliphatic sulfonates ABC transporter ATP-binding protein [K15555; EC 7.6.2.14]

## Modules complete in this genome
Cysteine biosynthesis, serine => cysteine (M00021)
Assimilatory sulfate reduction, sulfate => H2S (M00176)
